One subsystem of Lelliottia_amnigena_S22_bc22__testmultiplegenomes_RAST_fbamodel_SEED_model (TheMEMOLab/SalmonMicrobialGenomeAtlas_SMGA), a genome-scale metabolic model of Lelliottia amnigena: 205 reactions and 395 genes (part 3 of 3).
The model file names no subsystems; reactions are grouped by the subsystem or pathway that their identifiers have in BiGG, VMH, KEGG or MetaCyc, so a group may be only a fragment of its pathway.

reaction | equation | compartment | EC | gene rule | PMID
monosaccharide transporting ATPase | H2O [cytosol_0] + ATP [cytosol_0] + D-Ribose [extracellular_0] -> ADP [cytosol_0] + Phosphate [cytosol_0] + H+ [cytosol_0] + D-Ribose [cytosol_0] | several | 3.6.3.17 | Lelliottia_amnigena_S22_bc22__testmultiplegenomes.RAST.CDS.2403 or Lelliottia_amnigena_S22_bc22__testmultiplegenomes.RAST.CDS.2404 or Lelliottia_amnigena_S22_bc22__testmultiplegenomes.RAST.CDS.2401 or Lelliottia_amnigena_S22_bc22__testmultiplegenomes.RAST.CDS.2402 | -
Hypoxanthine ion-coupled transport | H+ [extracellular_0] + HYXN [extracellular_0] <-> H+ [cytosol_0] + HYXN [cytosol_0] | several | - | Lelliottia_amnigena_S22_bc22__testmultiplegenomes.RAST.CDS.2038 | -
sulfoacetate transport via ABC system | H2O [cytosol_0] + ATP [cytosol_0] + Sulfoacetate [extracellular_0] -> ADP [cytosol_0] + Phosphate [cytosol_0] + H+ [cytosol_0] + Sulfoacetate [cytosol_0] | several | - | (Lelliottia_amnigena_S22_bc22__testmultiplegenomes.RAST.CDS.800 or Lelliottia_amnigena_S22_bc22__testmultiplegenomes.RAST.CDS.801) or (Lelliottia_amnigena_S22_bc22__testmultiplegenomes.RAST.CDS.803 or Lelliottia_amnigena_S22_bc22__testmultiplegenomes.RAST.CDS.804) or Lelliottia_amnigena_S22_bc22__testmultiplegenomes.RAST.CDS.805 | -
thiosulfate transport via ABC system | H2O [cytosol_0] + ATP [cytosol_0] + H2S2O3 [extracellular_0] -> ADP [cytosol_0] + Phosphate [cytosol_0] + H+ [cytosol_0] + H2S2O3 [cytosol_0] | several | 3.6.3.25, 7.3.2.d | Lelliottia_amnigena_S22_bc22__testmultiplegenomes.RAST.CDS.3786 or Lelliottia_amnigena_S22_bc22__testmultiplegenomes.RAST.CDS.3782 | -
maltohexaose transport via ABC system (periplasm) | H2O [cytosol_0] + ATP [cytosol_0] + Maltohexaose [extracellular_0] -> ADP [cytosol_0] + Phosphate [cytosol_0] + H+ [cytosol_0] + Maltohexaose [cytosol_0] | several | - | Lelliottia_amnigena_S22_bc22__testmultiplegenomes.RAST.CDS.2069 or Lelliottia_amnigena_S22_bc22__testmultiplegenomes.RAST.CDS.2070 | -
TYRt6 | H+ [extracellular_0] + L-Tyrosine [extracellular_0] <-> H+ [cytosol_0] + L-Tyrosine [cytosol_0] | several | 2.A.3.1.- | Lelliottia_amnigena_S22_bc22__testmultiplegenomes.RAST.CDS.1586 or Lelliottia_amnigena_S22_bc22__testmultiplegenomes.RAST.CDS.4321 | -
potassium transport out via proton antiport | H+ [extracellular_0] + K+ [cytosol_0] -> H+ [cytosol_0] + K+ [extracellular_0] | several | 2.A.37.-.- | Lelliottia_amnigena_S22_bc22__testmultiplegenomes.RAST.CDS.2803 or (Lelliottia_amnigena_S22_bc22__testmultiplegenomes.RAST.CDS.1660 or Lelliottia_amnigena_S22_bc22__testmultiplegenomes.RAST.CDS.1659) | -
ABC type manganese permease complex | H2O [cytosol_0] + ATP [cytosol_0] + Mn2+ [extracellular_0] -> ADP [cytosol_0] + Phosphate [cytosol_0] + Mn2+ [cytosol_0] + H+ [cytosol_0] | several | 3.6.3.35, 3.A.1.15.-, 7.2.2.c | Lelliottia_amnigena_S22_bc22__testmultiplegenomes.RAST.CDS.1173 and Lelliottia_amnigena_S22_bc22__testmultiplegenomes.RAST.CDS.1175 and Lelliottia_amnigena_S22_bc22__testmultiplegenomes.RAST.CDS.1176 and Lelliottia_amnigena_S22_bc22__testmultiplegenomes.RAST.CDS.1174 | -
Vitamin ABC transport | H2O [cytosol_0] + ATP [cytosol_0] + Vitamin B12 [extracellular_0] -> ADP [cytosol_0] + Phosphate [cytosol_0] + H+ [cytosol_0] + Vitamin B12 [cytosol_0] | several | - | (Lelliottia_amnigena_S22_bc22__testmultiplegenomes.RAST.CDS.1540 or Lelliottia_amnigena_S22_bc22__testmultiplegenomes.RAST.CDS.1539) or Lelliottia_amnigena_S22_bc22__testmultiplegenomes.RAST.CDS.482 or Lelliottia_amnigena_S22_bc22__testmultiplegenomes.RAST.CDS.457 | -
methanesulfonate transport via ABC system | H2O [cytosol_0] + ATP [cytosol_0] + methanesulfonate [extracellular_0] -> ADP [cytosol_0] + Phosphate [cytosol_0] + H+ [cytosol_0] + methanesulfonate [cytosol_0] | several | - | (Lelliottia_amnigena_S22_bc22__testmultiplegenomes.RAST.CDS.800 or Lelliottia_amnigena_S22_bc22__testmultiplegenomes.RAST.CDS.801) or (Lelliottia_amnigena_S22_bc22__testmultiplegenomes.RAST.CDS.803 or Lelliottia_amnigena_S22_bc22__testmultiplegenomes.RAST.CDS.804) or Lelliottia_amnigena_S22_bc22__testmultiplegenomes.RAST.CDS.805 | -
Uracil permease | H+ [extracellular_0] + Uracil [extracellular_0] <-> H+ [cytosol_0] + Uracil [cytosol_0] | several | 2.A.40.-.- | Lelliottia_amnigena_S22_bc22__testmultiplegenomes.RAST.CDS.726 or Lelliottia_amnigena_S22_bc22__testmultiplegenomes.RAST.CDS.3744 or Lelliottia_amnigena_S22_bc22__testmultiplegenomes.RAST.CDS.3744 | -
ATP phosphohydrolase polar amino acid importing | H2O [cytosol_0] + ATP [cytosol_0] + L-Glutamine [extracellular_0] -> ADP [cytosol_0] + Phosphate [cytosol_0] + L-Glutamine [cytosol_0] + H+ [cytosol_0] | several | 3.6.3.21, 7.4.2.1 | Lelliottia_amnigena_S22_bc22__testmultiplegenomes.RAST.CDS.961 or Lelliottia_amnigena_S22_bc22__testmultiplegenomes.RAST.CDS.959 or Lelliottia_amnigena_S22_bc22__testmultiplegenomes.RAST.CDS.960 | -
L-glutamine reversible transport via proton symport | H+ [extracellular_0] + L-Glutamine [extracellular_0] <-> H+ [cytosol_0] + L-Glutamine [cytosol_0] | several | - | unknown gene | -
Octadecanoate transport via proton symport | H+ [extracellular_0] + ocdca [extracellular_0] <-> H+ [cytosol_0] + ocdca [cytosol_0] | several | - | Lelliottia_amnigena_S22_bc22__testmultiplegenomes.RAST.CDS.16 or Lelliottia_amnigena_S22_bc22__testmultiplegenomes.RAST.CDS.3827 | -
Methanol diffusion | Methanol [extracellular_0] <-> Methanol [cytosol_0] | several | - | unknown gene | -
Potassium uptake | K+ [cytosol_0] -> K+ [extracellular_0] | several | 1.A.1.-.- | Lelliottia_amnigena_S22_bc22__testmultiplegenomes.RAST.CDS.962 | -
thymine transport in/out via proton symport | H+ [extracellular_0] + Thymine [extracellular_0] <-> H+ [cytosol_0] + Thymine [cytosol_0] | several | - | Lelliottia_amnigena_S22_bc22__testmultiplegenomes.RAST.CDS.726 | -
Lactose transport via proton symport (periplasm) | H+ [extracellular_0] + LACT [extracellular_0] <-> H+ [cytosol_0] + LACT [cytosol_0] | several | - | Lelliottia_amnigena_S22_bc22__testmultiplegenomes.RAST.CDS.2453 | -
L-rhamnose transport via proton symport | H+ [extracellular_0] + L-Rhamnose [extracellular_0] <-> H+ [cytosol_0] + L-Rhamnose [cytosol_0] | several | - | Lelliottia_amnigena_S22_bc22__testmultiplegenomes.RAST.CDS.2466 | -
thiamine transport via ABC system | H2O [cytosol_0] + ATP [cytosol_0] + Thiamin [extracellular_0] -> ADP [cytosol_0] + Phosphate [cytosol_0] + H+ [cytosol_0] + Thiamin [cytosol_0] | several | 7.6.2.p | Lelliottia_amnigena_S22_bc22__testmultiplegenomes.RAST.CDS.1638 and (Lelliottia_amnigena_S22_bc22__testmultiplegenomes.RAST.CDS.1636 or Lelliottia_amnigena_S22_bc22__testmultiplegenomes.RAST.CDS.1635) and Lelliottia_amnigena_S22_bc22__testmultiplegenomes.RAST.CDS.1637 | -
Thiamine transporter | H+ [extracellular_0] + Thiamin [extracellular_0] <-> H+ [cytosol_0] + Thiamin [cytosol_0] | several | - | unknown gene | -
PHEt6 | L-Phenylalanine [extracellular_0] + H+ [extracellular_0] <-> L-Phenylalanine [cytosol_0] + H+ [cytosol_0] | several | 2.A.3.1.- | Lelliottia_amnigena_S22_bc22__testmultiplegenomes.RAST.CDS.1586 and (Lelliottia_amnigena_S22_bc22__testmultiplegenomes.RAST.CDS.1236 or Lelliottia_amnigena_S22_bc22__testmultiplegenomes.RAST.CDS.1237) | -
Maltose permease MAL31 | H+ [extracellular_0] + L-Malate [extracellular_0] <-> H+ [cytosol_0] + L-Malate [cytosol_0] | several | 2.A.56.-.- | (Lelliottia_amnigena_S22_bc22__testmultiplegenomes.RAST.CDS.4334 or Lelliottia_amnigena_S22_bc22__testmultiplegenomes.RAST.CDS.4333) or Lelliottia_amnigena_S22_bc22__testmultiplegenomes.RAST.CDS.1976 | -
Fucose 1-phosphate transport via phosphate antiport | 2 Phosphate [cytosol_0] + L-Fucose 1-phosphate [extracellular_0] <-> 2 Phosphate [extracellular_0] + L-Fucose 1-phosphate [cytosol_0] | several | - | Lelliottia_amnigena_S22_bc22__testmultiplegenomes.RAST.CDS.2318 | -
shikimate transport in via proton symport (periplasm) | H+ [extracellular_0] + Shikimate [extracellular_0] <-> H+ [cytosol_0] + Shikimate [cytosol_0] | several | - | Lelliottia_amnigena_S22_bc22__testmultiplegenomes.RAST.CDS.4138 | -
adenine transport in via proton symport | H+ [extracellular_0] + Adenine [extracellular_0] <-> H+ [cytosol_0] + Adenine [cytosol_0] | several | - | Lelliottia_amnigena_S22_bc22__testmultiplegenomes.RAST.CDS.2366 or (Lelliottia_amnigena_S22_bc22__testmultiplegenomes.RAST.CDS.3247 or Lelliottia_amnigena_S22_bc22__testmultiplegenomes.RAST.CDS.3246) | -
L-cystine transport via ABC system | H2O [cytosol_0] + ATP [cytosol_0] + L-Cystine [extracellular_0] <-> ADP [cytosol_0] + Phosphate [cytosol_0] + H+ [cytosol_0] + L-Cystine [cytosol_0] | several | 3.A.1.3.- | Lelliottia_amnigena_S22_bc22__testmultiplegenomes.RAST.CDS.4300 or Lelliottia_amnigena_S22_bc22__testmultiplegenomes.RAST.CDS.4297 or Lelliottia_amnigena_S22_bc22__testmultiplegenomes.RAST.CDS.4301 | -
Reduced glutathione via ABC system (periplasm) | H2O [cytosol_0] + ATP [cytosol_0] + GSH [extracellular_0] -> ADP [cytosol_0] + Phosphate [cytosol_0] + GSH [cytosol_0] + H+ [cytosol_0] | several | 7.4.2.i | Lelliottia_amnigena_S22_bc22__testmultiplegenomes.RAST.CDS.929 or Lelliottia_amnigena_S22_bc22__testmultiplegenomes.RAST.CDS.928 or Lelliottia_amnigena_S22_bc22__testmultiplegenomes.RAST.CDS.932 or (Lelliottia_amnigena_S22_bc22__testmultiplegenomes.RAST.CDS.930 or Lelliottia_amnigena_S22_bc22__testmultiplegenomes.RAST.CDS.931) | -
Adenosylcobalamin transport via ABC system (periplasm) | H2O [cytosol_0] + ATP [cytosol_0] + Calomide [extracellular_0] -> ADP [cytosol_0] + Phosphate [cytosol_0] + H+ [cytosol_0] + Calomide [cytosol_0] | several | 3.6.3.33 | Lelliottia_amnigena_S22_bc22__testmultiplegenomes.RAST.CDS.482 or (Lelliottia_amnigena_S22_bc22__testmultiplegenomes.RAST.CDS.1540 or Lelliottia_amnigena_S22_bc22__testmultiplegenomes.RAST.CDS.1539) or Lelliottia_amnigena_S22_bc22__testmultiplegenomes.RAST.CDS.457 | -
D-alanyl-D-alanine (DalaDala) transport via ABC system (periplasm) | H2O [cytosol_0] + ATP [cytosol_0] + Ala-Ala [extracellular_0] -> ADP [cytosol_0] + Phosphate [cytosol_0] + H+ [cytosol_0] + Ala-Ala [cytosol_0] | several | 3.6.3.23 | Lelliottia_amnigena_S22_bc22__testmultiplegenomes.RAST.CDS.2129 or Lelliottia_amnigena_S22_bc22__testmultiplegenomes.RAST.CDS.2127 or (Lelliottia_amnigena_S22_bc22__testmultiplegenomes.RAST.CDS.2131 or Lelliottia_amnigena_S22_bc22__testmultiplegenomes.RAST.CDS.2132) or Lelliottia_amnigena_S22_bc22__testmultiplegenomes.RAST.CDS.2130 or Lelliottia_amnigena_S22_bc22__testmultiplegenomes.RAST.CDS.2128 | -
Chlorideproton antiport | H+ [extracellular_0] + 2 Cl- [cytosol_0] -> H+ [cytosol_0] + 2 Cl- [extracellular_0] | several | - | Lelliottia_amnigena_S22_bc22__testmultiplegenomes.RAST.CDS.1544 or Lelliottia_amnigena_S22_bc22__testmultiplegenomes.RAST.CDS.1543 | -
Transport of 4 hydroxybenzoate | H+ [extracellular_0] + 4-Hydroxybenzoate [cytosol_0] <-> H+ [cytosol_0] + 4-Hydroxybenzoate [extracellular_0] | several | - | Lelliottia_amnigena_S22_bc22__testmultiplegenomes.RAST.CDS.2904 or Lelliottia_amnigena_S22_bc22__testmultiplegenomes.RAST.CDS.2905 | -
enterochelin transport (secretion) | H+ [extracellular_0] + Enterobactin [cytosol_0] <-> H+ [cytosol_0] + Enterobactin [extracellular_0] | several | - | Lelliottia_amnigena_S22_bc22__testmultiplegenomes.RAST.CDS.1162 | -
Heme transport via ABC system | Heme [extracellular_0] + ATP [cytosol_0] + H2O [cytosol_0] <-> ADP [cytosol_0] + H+ [cytosol_0] + Heme [cytosol_0] + Phosphate [cytosol_0] | several | - | unknown gene | -
Nicotinate transport Plasma membrane | Niacin [extracellular_0] <-> Niacin [cytosol_0] | several | - | unknown gene | -
S adenosylmethionine permease SAM3 | H+ [extracellular_0] + S-Adenosyl-L-methionine [extracellular_0] <-> S-Adenosyl-L-methionine [cytosol_0] + H+ [cytosol_0] | several | - | unknown gene | -
L-cysteine reversible transport via proton symport | H+ [extracellular_0] + L-Cysteine [extracellular_0] <-> L-Cysteine [cytosol_0] + H+ [cytosol_0] | several | - | unknown gene | -
Biotin uptake | H+ [extracellular_0] + BIOT [extracellular_0] <-> BIOT [cytosol_0] + H+ [cytosol_0] | several | - | unknown gene | -
riboflavin transport in via proton symport | H+ [extracellular_0] + Riboflavin [extracellular_0] <-> H+ [cytosol_0] + Riboflavin [cytosol_0] | several | - | unknown gene | -
Pyridoxal transport | Pyridoxal [extracellular_0] <-> Pyridoxal [cytosol_0] | several | - | unknown gene | -
folate transport via proton simport | H+ [extracellular_0] + Folate [extracellular_0] <-> H+ [cytosol_0] + Folate [cytosol_0] | several | - | unknown gene | -
Copper transporting ATPase | H2O [cytosol_0] + ATP [cytosol_0] + Cu2+ [cytosol_0] -> ADP [cytosol_0] + Phosphate [cytosol_0] + Cu2+ [extracellular_0] + H+ [cytosol_0] | several | 3.6.3.-, 3.6.3.4, 3.A.3.-.- | Lelliottia_amnigena_S22_bc22__testmultiplegenomes.RAST.CDS.2684 or Lelliottia_amnigena_S22_bc22__testmultiplegenomes.RAST.CDS.2683 or Lelliottia_amnigena_S22_bc22__testmultiplegenomes.RAST.CDS.1299 | -
Copper transport via ABC system | H2O [cytosol_0] + ATP [cytosol_0] + Cu2+ [extracellular_0] -> ADP [cytosol_0] + Phosphate [cytosol_0] + Cu2+ [cytosol_0] + H+ [cytosol_0] | several | - | Lelliottia_amnigena_S22_bc22__testmultiplegenomes.RAST.CDS.1299 or Lelliottia_amnigena_S22_bc22__testmultiplegenomes.RAST.CDS.2683 or Lelliottia_amnigena_S22_bc22__testmultiplegenomes.RAST.CDS.2684 | -
Transport of succinate extracellular | Succinate [extracellular_0] + H+ [extracellular_0] <-> Succinate [cytosol_0] + H+ [cytosol_0] | several | 2.A.56.-.- | Lelliottia_amnigena_S22_bc22__testmultiplegenomes.RAST.CDS.2628 or Lelliottia_amnigena_S22_bc22__testmultiplegenomes.RAST.CDS.1680 or Lelliottia_amnigena_S22_bc22__testmultiplegenomes.RAST.CDS.1126 or (Lelliottia_amnigena_S22_bc22__testmultiplegenomes.RAST.CDS.4334 or Lelliottia_amnigena_S22_bc22__testmultiplegenomes.RAST.CDS.4333) or Lelliottia_amnigena_S22_bc22__testmultiplegenomes.RAST.CDS.2680 or Lelliottia_amnigena_S22_bc22__testmultiplegenomes.RAST.CDS.1976 | -
Citrate transport via succinate antiport (periplasm) | Succinate [cytosol_0] + Citrate [extracellular_0] <-> Succinate [extracellular_0] + Citrate [cytosol_0] | several | - | Lelliottia_amnigena_S22_bc22__testmultiplegenomes.RAST.CDS.4243 | -
Succintate transport via proton symport (3 H) | Succinate [extracellular_0] + 3 H+ [extracellular_0] -> Succinate [cytosol_0] + 3 H+ [cytosol_0] | several | - | (Lelliottia_amnigena_S22_bc22__testmultiplegenomes.RAST.CDS.4333 or Lelliottia_amnigena_S22_bc22__testmultiplegenomes.RAST.CDS.4334) or Lelliottia_amnigena_S22_bc22__testmultiplegenomes.RAST.CDS.1976 | -
Na plus Proline L symporter | L-Proline [extracellular_0] + Na+ [extracellular_0] <-> L-Proline [cytosol_0] + Na+ [cytosol_0] | several | - | Lelliottia_amnigena_S22_bc22__testmultiplegenomes.RAST.CDS.712 | -
L-proline transport via diffusion (extracellular to periplasm) | L-Proline [cytosol_0] -> L-Proline [extracellular_0] | several | - | Lelliottia_amnigena_S22_bc22__testmultiplegenomes.RAST.CDS.1992 or Lelliottia_amnigena_S22_bc22__testmultiplegenomes.RAST.CDS.1685 or Lelliottia_amnigena_S22_bc22__testmultiplegenomes.RAST.CDS.1993 | -
nonpolar amino acid transporting ATPase | H2O [cytosol_0] + ATP [cytosol_0] + L-Proline [extracellular_0] -> ADP [cytosol_0] + Phosphate [cytosol_0] + H+ [cytosol_0] + L-Proline [cytosol_0] | several | 3.6.3.22 | Lelliottia_amnigena_S22_bc22__testmultiplegenomes.RAST.CDS.3491 or Lelliottia_amnigena_S22_bc22__testmultiplegenomes.RAST.CDS.3490 or Lelliottia_amnigena_S22_bc22__testmultiplegenomes.RAST.CDS.3489 | -
L-proline transport in via proton symport | H+ [cytosol_0] + L-Proline [cytosol_0] -> H+ [extracellular_0] + L-Proline [extracellular_0] | several | - | (Lelliottia_amnigena_S22_bc22__testmultiplegenomes.RAST.CDS.1685 or Lelliottia_amnigena_S22_bc22__testmultiplegenomes.RAST.CDS.1992 or Lelliottia_amnigena_S22_bc22__testmultiplegenomes.RAST.CDS.1993) or Lelliottia_amnigena_S22_bc22__testmultiplegenomes.RAST.CDS.1401 | -
Na plus glutamate symport | L-Glutamate [extracellular_0] + Na+ [extracellular_0] <-> L-Glutamate [cytosol_0] + Na+ [cytosol_0] | several | - | Lelliottia_amnigena_S22_bc22__testmultiplegenomes.RAST.CDS.2650 | -
GLUt2 | L-Glutamate [cytosol_0] + H+ [cytosol_0] -> L-Glutamate [extracellular_0] + H+ [extracellular_0] | several | - | Lelliottia_amnigena_S22_bc22__testmultiplegenomes.RAST.CDS.2030 or Lelliottia_amnigena_S22_bc22__testmultiplegenomes.RAST.CDS.2030 | -
ATP phosphohydrolase polar amino acid importing | H2O [cytosol_0] + ATP [cytosol_0] + L-Glutamate [extracellular_0] -> ADP [cytosol_0] + Phosphate [cytosol_0] + L-Glutamate [cytosol_0] + H+ [cytosol_0] | several | 3.6.3.21 | Lelliottia_amnigena_S22_bc22__testmultiplegenomes.RAST.CDS.1092 or Lelliottia_amnigena_S22_bc22__testmultiplegenomes.RAST.CDS.1090 or Lelliottia_amnigena_S22_bc22__testmultiplegenomes.RAST.CDS.1091 or Lelliottia_amnigena_S22_bc22__testmultiplegenomes.RAST.CDS.1089 | -
nonpolar amino acid transporting ATPase | H2O [cytosol_0] + ATP [cytosol_0] + L-Leucine [extracellular_0] -> ADP [cytosol_0] + Phosphate [cytosol_0] + H+ [cytosol_0] + L-Leucine [cytosol_0] | several | 3.6.3.22 | Lelliottia_amnigena_S22_bc22__testmultiplegenomes.RAST.CDS.2700 or Lelliottia_amnigena_S22_bc22__testmultiplegenomes.RAST.CDS.2701 or Lelliottia_amnigena_S22_bc22__testmultiplegenomes.RAST.CDS.2695 or (Lelliottia_amnigena_S22_bc22__testmultiplegenomes.RAST.CDS.4910 or Lelliottia_amnigena_S22_bc22__testmultiplegenomes.RAST.CDS.4909 or Lelliottia_amnigena_S22_bc22__testmultiplegenomes.RAST.CDS.4908 or Lelliottia_amnigena_S22_bc22__testmultiplegenomes.RAST.CDS.4896) or Lelliottia_amnigena_S22_bc22__testmultiplegenomes.RAST.CDS.2698 or Lelliottia_amnigena_S22_bc22__testmultiplegenomes.RAST.CDS.2699 or Lelliottia_amnigena_S22_bc22__testmultiplegenomes.RAST.CDS.2702 | -
L-leucine transport in via proton antiport (vacuolar) | H+ [extracellular_0] + L-Leucine [cytosol_0] <-> H+ [cytosol_0] + L-Leucine [extracellular_0] | several | - | Lelliottia_amnigena_S22_bc22__testmultiplegenomes.RAST.CDS.1971 or Lelliottia_amnigena_S22_bc22__testmultiplegenomes.RAST.CDS.1972 | -
Branched chain amino acid:H+ symporter (Leucine) | L-Leucine [extracellular_0] + H+ [extracellular_0] -> L-Leucine [cytosol_0] + H+ [cytosol_0] | several | - | unknown gene | -
nonpolar amino acid transporting ATPase | H2O [cytosol_0] + ATP [cytosol_0] + L-Methionine [extracellular_0] -> ADP [cytosol_0] + Phosphate [cytosol_0] + L-Methionine [cytosol_0] + H+ [cytosol_0] | several | 3.6.3.22 | ((Lelliottia_amnigena_S22_bc22__testmultiplegenomes.RAST.CDS.408 or Lelliottia_amnigena_S22_bc22__testmultiplegenomes.RAST.CDS.1285 or Lelliottia_amnigena_S22_bc22__testmultiplegenomes.RAST.CDS.1498) and (Lelliottia_amnigena_S22_bc22__testmultiplegenomes.RAST.CDS.1499 or Lelliottia_amnigena_S22_bc22__testmultiplegenomes.RAST.CDS.407 or Lelliottia_amnigena_S22_bc22__testmultiplegenomes.RAST.CDS.1287 or Lelliottia_amnigena_S22_bc22__testmultiplegenomes.RAST.CDS.406 or Lelliottia_amnigena_S22_bc22__testmultiplegenomes.RAST.CDS.1500)) or (Lelliottia_amnigena_S22_bc22__testmultiplegenomes.RAST.CDS.409 or Lelliottia_amnigena_S22_bc22__testmultiplegenomes.RAST.CDS.1286 or Lelliottia_amnigena_S22_bc22__testmultiplegenomes.RAST.CDS.1497) | -
L-methionine transport out via proton antiport | L-Methionine [cytosol_0] + H+ [extracellular_0] <-> L-Methionine [extracellular_0] + H+ [cytosol_0] | several | - | Lelliottia_amnigena_S22_bc22__testmultiplegenomes.RAST.CDS.1972 or Lelliottia_amnigena_S22_bc22__testmultiplegenomes.RAST.CDS.1971 | -
L-methionine reversible transport via proton symport | L-Methionine [extracellular_0] + H+ [extracellular_0] -> H+ [cytosol_0] + L-Methionine [cytosol_0] | several | - | unknown gene | -
zinc transport via ABC system | H2O [cytosol_0] + ATP [cytosol_0] + Zn2+ [extracellular_0] -> ADP [cytosol_0] + Phosphate [cytosol_0] + Zn2+ [cytosol_0] + H+ [cytosol_0] | several | 3.A.1.15.-, 7.2.2.s | (Lelliottia_amnigena_S22_bc22__testmultiplegenomes.RAST.CDS.4388 or Lelliottia_amnigena_S22_bc22__testmultiplegenomes.RAST.CDS.3470) or (Lelliottia_amnigena_S22_bc22__testmultiplegenomes.RAST.CDS.3469 or Lelliottia_amnigena_S22_bc22__testmultiplegenomes.RAST.CDS.4386) or (Lelliottia_amnigena_S22_bc22__testmultiplegenomes.RAST.CDS.4387 or Lelliottia_amnigena_S22_bc22__testmultiplegenomes.RAST.CDS.3468) | -
ZN2t4 | Zn2+ [cytosol_0] + H+ [extracellular_0] + K+ [extracellular_0] <-> Zn2+ [extracellular_0] + H+ [cytosol_0] + K+ [cytosol_0] | several | - | Lelliottia_amnigena_S22_bc22__testmultiplegenomes.RAST.CDS.1022 | -
spermidine transport via ABC system | H2O [cytosol_0] + ATP [cytosol_0] + Spermidine [extracellular_0] -> ADP [cytosol_0] + Phosphate [cytosol_0] + H+ [cytosol_0] + Spermidine [cytosol_0] | several | 3.6.3.31 | (Lelliottia_amnigena_S22_bc22__testmultiplegenomes.RAST.CDS.905 and Lelliottia_amnigena_S22_bc22__testmultiplegenomes.RAST.CDS.903 and Lelliottia_amnigena_S22_bc22__testmultiplegenomes.RAST.CDS.904) or Lelliottia_amnigena_S22_bc22__testmultiplegenomes.RAST.CDS.601 or Lelliottia_amnigena_S22_bc22__testmultiplegenomes.RAST.CDS.602 or Lelliottia_amnigena_S22_bc22__testmultiplegenomes.RAST.CDS.599 or Lelliottia_amnigena_S22_bc22__testmultiplegenomes.RAST.CDS.600 | -
spermidine transport in via proton antiport | H+ [extracellular_0] + Spermidine [cytosol_0] <-> H+ [cytosol_0] + Spermidine [extracellular_0] | several | - | Lelliottia_amnigena_S22_bc22__testmultiplegenomes.RAST.CDS.166 or Lelliottia_amnigena_S22_bc22__testmultiplegenomes.RAST.CDS.165 | -
Pantothenate sodium symporter (periplasm) | PAN [extracellular_0] + Na+ [extracellular_0] <-> PAN [cytosol_0] + Na+ [cytosol_0] | several | - | Lelliottia_amnigena_S22_bc22__testmultiplegenomes.RAST.CDS.2882 | -
Pantothenate reversible transport via proton symport | PAN [cytosol_0] + H+ [cytosol_0] -> H+ [extracellular_0] + PAN [extracellular_0] | several | - | unknown gene | -
ATP phosphohydrolase polar amino acid importing | H2O [cytosol_0] + ATP [cytosol_0] + L-Lysine [extracellular_0] -> ADP [cytosol_0] + Phosphate [cytosol_0] + L-Lysine [cytosol_0] + H+ [cytosol_0] | several | 3.6.3.21 | (Lelliottia_amnigena_S22_bc22__testmultiplegenomes.RAST.CDS.3857 or Lelliottia_amnigena_S22_bc22__testmultiplegenomes.RAST.CDS.3858) or Lelliottia_amnigena_S22_bc22__testmultiplegenomes.RAST.CDS.3860 or Lelliottia_amnigena_S22_bc22__testmultiplegenomes.RAST.CDS.3859 or Lelliottia_amnigena_S22_bc22__testmultiplegenomes.RAST.CDS.3862 or Lelliottia_amnigena_S22_bc22__testmultiplegenomes.RAST.CDS.3861 | -
L-lysine transport in via proton symport (periplasm) | L-Lysine [extracellular_0] + H+ [extracellular_0] <-> L-Lysine [cytosol_0] + H+ [cytosol_0] | several | - | Lelliottia_amnigena_S22_bc22__testmultiplegenomes.RAST.CDS.3970 | -
L lysine transport out via proton antiport reversible | L-Lysine [cytosol_0] + H+ [extracellular_0] -> L-Lysine [extracellular_0] + H+ [cytosol_0] | several | - | Lelliottia_amnigena_S22_bc22__testmultiplegenomes.RAST.CDS.1980 | -
Mg2 plus importing ATPase | H2O [cytosol_0] + ATP [cytosol_0] + Mg [extracellular_0] -> ADP [cytosol_0] + Phosphate [cytosol_0] + H+ [cytosol_0] + Mg [cytosol_0] | several | 3.6.3.2, 7.2.2.m | unknown gene | -
magnesium transport in/out via permease (no H+) | Mg [cytosol_0] <-> Mg [extracellular_0] | several | 1.A.35.-.- | Lelliottia_amnigena_S22_bc22__testmultiplegenomes.RAST.CDS.2565 | -
Cobalt-ABC transport | H2O [cytosol_0] + ATP [cytosol_0] + Co2+ [extracellular_0] -> ADP [cytosol_0] + Phosphate [cytosol_0] + H+ [cytosol_0] + Co2+ [cytosol_0] | several | - | Lelliottia_amnigena_S22_bc22__testmultiplegenomes.RAST.CDS.3436 or Lelliottia_amnigena_S22_bc22__testmultiplegenomes.RAST.CDS.3435 or Lelliottia_amnigena_S22_bc22__testmultiplegenomes.RAST.CDS.3437 | -
cobalt (Co+2) transport via diffusion (extracellular to periplasm) | Co2+ [cytosol_0] <-> Co2+ [extracellular_0] | several | - | Lelliottia_amnigena_S22_bc22__testmultiplegenomes.RAST.CDS.2565 | -
nonpolar amino acid transporting ATPase | H2O [cytosol_0] + ATP [cytosol_0] + L-Isoleucine [extracellular_0] -> ADP [cytosol_0] + Phosphate [cytosol_0] + H+ [cytosol_0] + L-Isoleucine [cytosol_0] | several | 3.6.3.22 | Lelliottia_amnigena_S22_bc22__testmultiplegenomes.RAST.CDS.2700 or Lelliottia_amnigena_S22_bc22__testmultiplegenomes.RAST.CDS.2701 or Lelliottia_amnigena_S22_bc22__testmultiplegenomes.RAST.CDS.2695 or Lelliottia_amnigena_S22_bc22__testmultiplegenomes.RAST.CDS.2699 or (Lelliottia_amnigena_S22_bc22__testmultiplegenomes.RAST.CDS.4909 or Lelliottia_amnigena_S22_bc22__testmultiplegenomes.RAST.CDS.4910 or Lelliottia_amnigena_S22_bc22__testmultiplegenomes.RAST.CDS.4908 or Lelliottia_amnigena_S22_bc22__testmultiplegenomes.RAST.CDS.4896) or Lelliottia_amnigena_S22_bc22__testmultiplegenomes.RAST.CDS.2702 | -
L-isoleucine transport in via proton antiport (vacuolar) | H+ [extracellular_0] + L-Isoleucine [cytosol_0] <-> H+ [cytosol_0] + L-Isoleucine [extracellular_0] | several | - | Lelliottia_amnigena_S22_bc22__testmultiplegenomes.RAST.CDS.1972 or Lelliottia_amnigena_S22_bc22__testmultiplegenomes.RAST.CDS.1971 | -
Branched chain amino acid:H+ symporter (Isoleucine) | H+ [extracellular_0] + L-Isoleucine [extracellular_0] -> H+ [cytosol_0] + L-Isoleucine [cytosol_0] | several | - | unknown gene | -
nonpolar amino acid transporting ATPase | H2O [cytosol_0] + ATP [cytosol_0] + L-Valine [extracellular_0] -> ADP [cytosol_0] + Phosphate [cytosol_0] + H+ [cytosol_0] + L-Valine [cytosol_0] | several | 3.6.3.22 | Lelliottia_amnigena_S22_bc22__testmultiplegenomes.RAST.CDS.2700 or Lelliottia_amnigena_S22_bc22__testmultiplegenomes.RAST.CDS.2701 or Lelliottia_amnigena_S22_bc22__testmultiplegenomes.RAST.CDS.2695 or Lelliottia_amnigena_S22_bc22__testmultiplegenomes.RAST.CDS.2699 or (Lelliottia_amnigena_S22_bc22__testmultiplegenomes.RAST.CDS.4896 or Lelliottia_amnigena_S22_bc22__testmultiplegenomes.RAST.CDS.4908 or Lelliottia_amnigena_S22_bc22__testmultiplegenomes.RAST.CDS.4909 or Lelliottia_amnigena_S22_bc22__testmultiplegenomes.RAST.CDS.4910) or Lelliottia_amnigena_S22_bc22__testmultiplegenomes.RAST.CDS.2702 | -
L-valine:proton antiport | H+ [extracellular_0] + L-Valine [cytosol_0] <-> H+ [cytosol_0] + L-Valine [extracellular_0] | several | - | Lelliottia_amnigena_S22_bc22__testmultiplegenomes.RAST.CDS.1971 or Lelliottia_amnigena_S22_bc22__testmultiplegenomes.RAST.CDS.1972 | -
L-valine transport in via proton symport | H+ [extracellular_0] + L-Valine [extracellular_0] -> L-Valine [cytosol_0] + H+ [cytosol_0] | several | - | unknown gene | -

Subsystem: Transport